Pathway: D-Amino acid metabolism - Coprothermobacter proteolyticus
KEGG pathway cpo00470
Organism: Coprothermobacter proteolyticus (Prokaryotes > Bacteria > Coprothermobacterota > Coprothermobacter)
Genes are placed on KEGG's reference pathway by orthology. The organism may not use every step.
Class: Metabolism > Metabolism of other amino acids

Reactions
* L-Alanine <=> D-Alanine (R00401, EC 5.1.1.1). Catalysed by alanine racemase: COPRO5265_1229.
* D-Alanine => D-Alanyl-D-alanine. ATP + 2 D-Alanine <=> ADP + Orthophosphate + D-Alanyl-D-alanine (R01150, EC 6.3.2.4). Catalysed by D-alanine-D-alanine ligase: COPRO5265_0677.
* L-Aspartate <=> D-Aspartate (R00491, EC 5.1.1.13). Catalysed by aspartate racemase: COPRO5265_1255.
* D-Glutamine => D-Glutamate. D-Glutamine + H2O <=> D-Glutamate + Ammonia (R01579, EC 3.5.1.2). Catalysed by phosphoribosylformylglycinamidine synthase subunit PurQ / glutaminase: COPRO5265_0193.
* D-Glutamate => UDP-N-acetylmuramoyl-L-alanyl-D-glutamate. ATP + UDP-N-acetylmuramoyl-L-alanine + D-Glutamate <=> ADP + Orthophosphate + UDP-N-acetylmuramoyl-L-alanyl-D-glutamate (R02783, EC 6.3.2.9). Catalysed by UDP-N-acetylmuramoylalanine--D-glutamate ligase: COPRO5265_0674.
* L-Glutamate <=> D-Glutamate (R00260, EC 5.1.1.3). Catalysed by glutamate racemase: COPRO5265_0478.
* D-Serine <=> Pyruvate. D-Serine <=> Pyruvate + Ammonia (R00221, EC 4.3.1.18). Catalysed by D-serine dehydratase: COPRO5265_1590.

Compounds on the reference map, across all species
Pyruvate; L-Glutamate; 2-Oxoglutarate; Oxaloacetate; Glycine; L-Alanine; L-Lysine; L-Aspartate; L-Arginine; L-Glutamine; L-Serine; L-Methionine; L-Ornithine; L-Phenylalanine; Acetaldehyde; L-Cysteine; D-Alanine; Putrescine; L-Histidine; L-Proline; Phenylpyruvate; L-Threonine; D-Glutamate; D-Aspartate; 5-Aminopentanoate; 2,5-Dioxopentanoate; D-Ornithine; N-Acetyl-L-glutamate; LL-2,6-Diaminoheptanedioate; meso-2,6-Diaminoheptanedioate; UDP-N-acetylmuramoyl-L-alanyl-D-glutamate; D-Lysine; D-Serine; D-Proline; D-Arginine; D-Cysteine; D-Glutamine; D-Threonine; D-Methionine; D-Alanyl-D-alanine; 5-Amino-2-oxopentanoic acid; Hydroxyproline; 4-Methylthio-2-oxobutanoic acid; Bacitracin; Cadaverine; D-Lombricine; 5-Oxo-D-proline; D-Phenylalanine; N-Phospho-D-lombricine; 6-Amino-2-oxohexanoate; 2-Amino-4-oxopentanoic acid; cis-4-Hydroxy-D-proline; 1-Pyrroline-2-carboxylate; 5-Guanidino-2-oxopentanoate; 5-D-Glutamyl-D-glutamyl-peptide; (2R,4S)-2,4-Diaminopentanoate; O-D-Alanyl-poly(ribitol phosphate); 1-Pyrroline-4-hydroxy-2-carboxylate; D-Alanyl-alanyl-poly(glycerolphosphate); (2R,5S)-2,5-Diaminohexanoate; N-Acetyl-D-phenylalanine; 2-Amino-5-oxohexanoate; Linatine; 2-Oxo-4-hydroxy-5-aminovalerate; Pyrrole-2-carboxylate; D-Histidine; Staphylopine; (2S)-2-Amino-4-{[(1R)-1-carboxy-2-(1H-imidazol-4-yl)ethyl]amino}butanoate; N-Acetyl-D-glutamate

Related pathways
* Glycolysis / Gluconeogenesis; Citrate cycle (TCA cycle); Alanine, aspartate and glutamate metabolism; Glycine, serine and threonine metabolism; Cysteine and methionine metabolism; Lysine biosynthesis; Lysine degradation; Arginine and proline metabolism; Histidine metabolism; Peptidoglycan biosynthesis; Pyruvate metabolism
